Thymidylate biosynthesis in Candidatus Formimonas warabiya DCMF

Genome GCF_002777255.1 (Clostridia); 4 of 7 orthologous groups present.

- NrdD, Anaerobic ribonucleoside-triphosphate reductase (COG1328; EC 1.1.98.6): DCMF_RS09810 (WP_148134272.1, 670 aa)
- Dut, dUTP pyrophosphatase (dUTPase) (COG0756; EC 3.6.1.23): DCMF_RS04920 (WP_148133389.1, 149 aa)
- ThyX, Thymidylate synthase, FAD-dependent (COG1351; EC 2.1.1.148): DCMF_RS22160 (WP_148136438.1, 226 aa)
- Tmk, Thymidylate kinase (COG0125; EC 2.7.4.9): DCMF_RS18450 (WP_148135772.1, 229 aa)
Not found in this genome: Dcd (COG0717), Dut2 (COG4508), ThyA (COG0207)
